Urate degradation in Circinella minor

Class: Purine metabolism. Proteins placed by automatic annotation (unreviewed entries).

Sub-pathway: (S)-allantoin from urate
Step 1 of 3: factor independent urate hydroxylase (EC 1.7.3.3). Genes: INT45_008926 (A0A8H7S7W1)
  urate + O2 + H2O = 5-hydroxyisourate + H2O2 [RHEA:21368]
